# Galactose metabolism - Candidatus Dehalogenimonas loeffleri
KEGG pathway dlf00052
Organism: Candidatus Dehalogenimonas loeffleri (Prokaryotes > Bacteria > Chloroflexota > Dehalogenimonas)
Projected from a reference pathway through KEGG orthologs, so not all of it need apply to this organism.
Only part of this genome's gene assignments is listed here.
Class: Metabolism > Carbohydrate metabolism

## Reactions
- D-Tagatose 1,6-bisphosphate <=> Glycerone phosphate + D-Glyceraldehyde 3-phosphate (R01069, EC 4.1.2.40). Catalysed by tagatose 1,6-diphosphate aldolase: V8247_02170.
- D-Galactose => D-Galactono-1,5-lactone. D-Galactose + NADP+ <=> D-Galactono-1,5-lactone + NADPH + H+ (R01096, EC 1.1.1.359). Catalysed by aldose 1-dehydrogenase [NAD(P)+]: V8247_00310.
- D-Galactose => D-Galactono-1,5-lactone. D-Galactose + NAD+ <=> D-Galactono-1,5-lactone + NADH + H+ (R08544, EC 1.1.1.359). Catalysed by aldose 1-dehydrogenase [NAD(P)+]: V8247_00310.
- alpha-D-Glucose <=> alpha-D-Glucose 6-phosphate. ATP + alpha-D-Glucose <=> ADP + alpha-D-Glucose 6-phosphate (R01786, EC 2.7.1.2). Catalysed by glucokinase: V8247_03375.
